Pathway: RNA polymerase I transcription pathway
Species: Heterocephalus glaber
Database: Rat Genome Database Pathway Ontology annotations
Description: The series of events governing the synthesis of the large ribosomal RNA (rRNA) precursor in the nucleolus.
Identifier: PW:0000126
Parent terms: is a eukaryotic RNA polymerase transcription pathway
Evidence codes: ISO sequence orthology

Genes annotated directly (37):
- Polr2h (RNA polymerase II, I and III subunit H): ISO PMID:21893173
- Ctr9 (CTR9 component of Paf1/RNA polymerase II complex): ISO PMID:20060942
- Tbp (TATA-box binding protein): ISO PMID:21893173
- Polr1e (RNA polymerase I subunit E): ISO PMID:21893173
- Polr1h (RNA polymerase I subunit H): ISO PMID:21893173
- Polr2k (RNA polymerase II, I and III subunit K): ISO PMID:21893173
- Polr1a (RNA polymerase I subunit A): ISO PMID:21893173
- Rtf1 (RTF1 homolog, Paf1/RNA polymerase II complex component): ISO PMID:20060942
- Polr1c (RNA polymerase I and III subunit C): ISO PMID:21893173
- Polr2e (RNA polymerase II, I and III subunit E): ISO PMID:21893173
- Taf12 (TATA-box binding protein associated factor 12): ISO PMID:21893173
- Sirt7 (sirtuin 7): ISO PMID:24022641
- Ubtf (upstream binding transcription factor): ISO PMID:21893173
- Rrn3 (RNA polymerase I transcription factor RRN3): ISO PMID:21893173
- Ssrp1 (structure specific recognition protein 1): ISO PMID:21454601
- Polr2l (RNA polymerase II, I and III subunit L): ISO PMID:21893173
- Taf1d (TATA-box binding protein associated factor, RNA polymerase I subunit D): ISO PMID:21893173
- Ttf1 (transcription termination factor 1): ISO PMID:23092677
- Supt16h (SPT16 homolog, facilitates chromatin remodeling subunit): ISO PMID:21454601
- Paf1 (PAF1 component of Paf1/RNA polymerase II complex): ISO PMID:20060942
- Cdc73 (cell division cycle 73): ISO PMID:20060942
- Polr2f (RNA polymerase II, I and III subunit F): ISO PMID:21893173
- Polr1f (RNA polymerase I subunit F): ISO PMID:21893173
- Polr1d (RNA polymerase I and III subunit D): ISO PMID:21893173
- Polr1b (RNA polymerase I subunit B): ISO PMID:21893173
- Leo1 (LEO1 component of Paf1/RNA polymerase II complex): ISO PMID:20060942
- Taf1c (TATA-box binding protein associated factor, RNA polymerase I subunit C): ISO PMID:21893173
- Supt4h1 (SPT4 homolog, DSIF elongation factor subunit): ISO PMID:21893173
- Polr1g (RNA polymerase I subunit G): ISO PMID:21893173
- Cavin1 (caveolae associated protein 1): ISO PMID:23092677
- Supt5h (SPT5 homolog, DSIF elongation factor subunit): ISO PMID:21893173
- Skic8 (SKI8 subunit of superkiller complex): ISO PMID:20060942
- Sirt1 (sirtuin 1): ISO PMID:24022641
- Taf1a (TATA-box binding protein associated factor, RNA polymerase I subunit A): ISO PMID:21893173
- Crebbp (CREB binding lysine acetyltransferase): ISO PMID:24022641
- Nucleolin (nucleolin multifunctional protein): ISO PMID:21893173
- Taf1b (TATA-box binding protein associated factor, RNA polymerase I subunit B): ISO PMID:21893173
